Cysteine biosynthesis in Siansivirga zeaxanthinifaciens CC-SAMT-1

Genome GCF_000941055.1 (Bacteroidota); 6 of 8 orthologous groups present.

- CysN, Sulfate adenylyltransferase large subunit (COG2895; EC 2.7.7.4): AW14_RS05940 (WP_044637981.1, 415 aa)
  sulfate + ATP + H(+) = adenosine 5'-phosphosulfate + diphosphate
- CysC, Adenylylsulfate kinase (COG0529; EC 2.7.1.25): AW14_RS09070 (WP_044638518.1, 198 aa)
  adenosine 5'-phosphosulfate + ATP = 3'-phosphoadenylyl sulfate + ADP + H(+)
- CysH, Phosphoadenylyl sulfate (PAPS) reductase (COG0175; EC 1.8.4.8): AW14_RS05930 (WP_044637979.1, 206 aa), AW14_RS05935 (WP_044637980.1, 301 aa)
  [thioredoxin]-disulfide + sulfite + adenosine 3',5'-bisphosphate + 2 H(+) = [thioredoxin]-dithiol + 3'-phosphoadenylyl sulfate
- CysI, Sulfite reductase beta subunit (hemoprotein) (COG0155; EC 1.8.1.2): AW14_RS05945 (WP_044637982.1, 700 aa), AW14_RS10650 (WP_044638791.1, 475 aa)
  hydrogen sulfide + 3 NADP(+) + 3 H2O = sulfite + 3 NADPH + 4 H(+)
- CysE, Serine acetyltransferase (COG1045; EC 2.3.1.30): AW14_RS05965 (WP_044637986.1, 246 aa)
  L-serine + acetyl-CoA = O-acetyl-L-serine + CoA
- CysK, Cysteine synthase (COG0031; EC 2.5.1.47): AW14_RS05970 (WP_044637987.1, 296 aa), AW14_RS11910 (WP_044639019.1, 346 aa)
  O-acetyl-L-serine + hydrogen sulfide = L-cysteine + acetate
Not found in this genome: MET3 (COG2046), CysJ (COG0369)
